L-histidine degradation into L-glutamate in Kangiella profundi

Class: Amino-acid degradation. Proteins placed by automatic annotation (unreviewed entries).

Sub-pathway: N-formimidoyl-L-glutamate from L-histidine
Step 1 of 3: histidine ammonia-lyase (EC 4.3.1.3). Genes: hutH (CW740_07220, A0A2K9AYU1)
  L-histidine = trans-urocanate + NH4(+) [RHEA:21232]
Step 2 of 3: urocanate hydratase (EC 4.2.1.49). Genes: hutU (CW740_07215, A0A2K9B2A7)
  4-imidazolone-5-propanoate = trans-urocanate + H2O [RHEA:13101]
Step 3 of 3: imidazolonepropionase (EC 3.5.2.7). Genes: hutI (CW740_07195, A0A2K9AJC6)
  4-imidazolone-5-propanoate + H2O = N-formimidoyl-L-glutamate [RHEA:23660]
